phaeogem Pelvetia canaliculata: i antigen and I antigen biosynthesis
Organism: Pelvetia canaliculata
3 reactions and 2 genes.

1. GalT
   UDP-α-D-galactose + an N-acetyl-β-D-glucosaminyl-R -> a type 2 histo-blood group antigen precursor disaccharide + H+ + UDP  (cytosol)
   Genes: P_canaliculata_contig321_14030_1 and P_canaliculata_contig8107_21862_1

2. RXN-15276
   UDP-α-D-galactose + an N-acetyl-β-D-glucosaminyl-(1,3)-β-D-galactosyl-(1,4)-N-acetyl-β-D-glucosaminyl-R -> an i antigen + H+ + UDP  (cytosol)
   Genes: P_canaliculata_contig321_14030_1 and P_canaliculata_contig8107_21862_1

3. RXN-15278
   UDP-α-D-galactose + a β-D-Gal-(1→4)-β-D-GlcNAc-(1→3)-[β-D-GlcNAc-(1→6)]-β-D-Gal-(1→4)-β-D-GlcNAc-R -> an I antigen + H+ + UDP  (cytosol)
   Genes: P_canaliculata_contig321_14030_1 and P_canaliculata_contig8107_21862_1